Organism: Streptomyces hawaiiensis. Proteins placed by automatic annotation (unreviewed entries).

Sub-pathway: glycine from L-serine
Step 1 of 1: glycine hydroxymethyltransferase (EC 2.1.2.1). Genes: glyA (CEB94_28005, A0A6G5RJK1), glyA (CEB94_25425, A0A6G5RJQ9), glyA (CEB94_28570, A0A6G5RKK8)
  (6R)-5,10-methylene-5,6,7,8-tetrahydrofolate + glycine + H2O = (6S)-5,6,7,8-tetrahydrofolate + L-serine [RHEA:15481]

Pathway: glycine biosynthesis (amino-acid biosynthesis) in Streptomyces hawaiiensis.
